Organism: Paenalkalicoccus suaedae M4U3P1, genome GCF_006965545.2 (Bacilli); 2 of 24 orthologous groups of one pathway present.

- PduO, Cob(II)alamin adenosyltransferase (COG2096; EC 2.5.1.17): FLK61_RS08760 (WP_176009090.1, 182 aa)
  (1) 2 cob(II)alamin + reduced [electron-transfer flavoprotein] + 2 ATP = 2 adenosylcob(III)alamin + 2 triphosphate + oxidized [electron-transfer flavoprotein] + 3 H(+). (2) 2 cob(II)yrinate a,c diamide + reduced [electron-transfer flavoprotein] + 2 ATP = 2 adenosylcob(III)yrinate a,c-diamide + 2 triphosphate + oxidized [electron-transfer flavoprotein] + 3 H(+)
- CbiZ, Adenosylcobinamide hydrolase (COG1865; EC 3.5.1.90): FLK61_RS03260 (WP_176008103.1, 473 aa)
  adenosylcob(III)inamide + H2O = (R)-1-aminopropan-2-ol + adenosylcob(III)yrate
Not found in this genome: CysG (COG0007), CobF (COG2243), CobJ (COG1010), CobM (COG2875), CobK (COG2099), CobL (COG2241), CobL (COG2242), CobH (COG2082), CobB (COG1797), CobN (COG1429), CobT2 (COG4547), BtuR (COG2109), CobQ (COG1492), CbiB (COG1270), CobY (COG2266), CobU (COG2087), CobS (COG0368), CbiK (COG4822), SirB (COG2138), CbiG (COG2073), CbiD (COG1903), CobT (COG2038)

Pathway or system: Cobalamine/B12 biosynthesis.
